Organism: Linum usitatissimum
Source: PlantRegMap

Targets with a motif in a conserved element (84):
Lus10000717.g Lus10001113.g Lus10001151.g Lus10001751.g Lus10002021.g Lus10002518.g Lus10002854.g Lus10002905.g Lus10004273.g Lus10004641.g Lus10004785.g Lus10005454.g Lus10005850.g Lus10006460.g Lus10008508.g Lus10008509.g Lus10008616.g Lus10009656.g Lus10010520.g Lus10010789.g Lus10011744.g Lus10011976.g Lus10012078.g Lus10014115.g Lus10014260.g
Lus10014565.g Lus10014963.g Lus10015237.g Lus10015398.g Lus10016555.g Lus10017610.g Lus10017873.g Lus10017919.g Lus10018582.g Lus10018618.g Lus10018857.g Lus10019159.g Lus10019239.g Lus10019367.g Lus10019948.g Lus10020241.g Lus10020725.g Lus10021945.g Lus10022009.g Lus10022358.g Lus10022447.g Lus10022543.g Lus10022547.g Lus10023795.g Lus10025192.g
Lus10025402.g Lus10025960.g Lus10026998.g Lus10027176.g Lus10027538.g Lus10027835.g Lus10027981.g Lus10028067.g Lus10028210.g Lus10028668.g Lus10028788.g Lus10028818.g Lus10029212.g Lus10029409.g Lus10030594.g Lus10030895.g Lus10033010.g Lus10034287.g Lus10034659.g Lus10035291.g Lus10036333.g Lus10036605.g Lus10037134.g Lus10037608.g Lus10038942.g
Lus10039295.g Lus10039666.g Lus10039813.g Lus10040239.g Lus10040823.g Lus10041419.g Lus10041862.g Lus10042256.g Lus10042709.g

Regulon: Lus10014745.g targets
